Biotin biosynthesis in Chania multitudinisentens RB-25

Class: Cofactor biosynthesis. Proteins placed by automatic annotation (unreviewed entries).

Sub-pathway: 7,8-diaminononanoate from 8-amino-7-oxononanoate (SAM route)
Step 1 of 1: adenosylmethionine--8-amino-7-oxononanoate transaminase (EC 2.6.1.62). Genes: bioA (Z042_20120, W0LI18)
  (8S)-8-amino-7-oxononanoate + S-adenosyl-L-methionine = S-adenosyl-4-methylsulfanyl-2-oxobutanoate + (7R,8S)-7,8-diammoniononanoate [RHEA:16861]

Sub-pathway: biotin from 7,8-diaminononanoate
Step 1 of 2: dethiobiotin synthase (EC 6.3.3.3). Genes: bioD (Z042_20140, W0LH01), bioD (Z042_24670, W0LKE7)
  (7R,8S)-7,8-diammoniononanoate + CO2 + ATP = (4R,5S)-dethiobiotin + ADP + phosphate + 3 H(+) [RHEA:15805]
Step 2 of 2: biotin synthase (EC 2.8.1.6). Genes: bioB (Z042_20125, W0LD44)
  (4R,5S)-dethiobiotin + (sulfur carrier)-SH + 2 reduced [2Fe-2S]-[ferredoxin] + 2 S-adenosyl-L-methionine = (sulfur carrier)-H + biotin + 2 5'-deoxyadenosine + 2 L-methionine + 2 oxidized [2Fe-2S]-[ferredoxin] [RHEA:22060]

Not placed at a step:
Member: malonyl-[acyl-carrier protein] O-methyltransferase (EC 2.1.1.197). Genes: bioC (Z042_20135, W0LCT7)
  malonyl-[ACP] + S-adenosyl-L-methionine = malonyl-[ACP] methyl ester + S-adenosyl-L-homocysteine [RHEA:17105]
Member: 8-amino-7-oxononanoate synthase (EC 2.3.1.47). Genes: bioF (Z042_20130, W0LH86)
  6-carboxyhexanoyl-[ACP] + L-alanine + H(+) = (8S)-8-amino-7-oxononanoate + holo-[ACP] + CO2 [RHEA:42288]
Member: pimeloyl-[acyl-carrier protein] methyl ester esterase (EC 3.1.1.85). Genes: bioH (Z042_10350, W0L851)
  6-carboxyhexanoyl-[ACP] methyl ester + H2O = 6-carboxyhexanoyl-[ACP] + methanol + H(+) [RHEA:42700]
